One subsystem of EMBL GEMs Porphyrobacter donghaensis DSM 16220, a genome-scale metabolic model of Porphyrobacter donghaensis DSM 16220: 7 reactions and 7 genes.
The model file names no subsystems; reactions are grouped by the subsystem or pathway that their identifiers have in BiGG, VMH, KEGG or MetaCyc, so a group may be only a fragment of its pathway.

reaction | equation | compartment | EC | gene rule | PMID
3-hydroxyacyl-CoA dehydratase (3-hydroxyisobutyryl-CoA) (mitochondria) | H2O + 2-Methylprop-2-enoyl-CoA => (S)-3-Hydroxyisobutyryl-CoA | cytosol | 4.2.1.17 | - | -
2 Methylprop 2 enoyl CoA  2 Methylbut 2 enoyl CoA | H2O + Trans-2-Methylbut-2-enoyl-CoA <=> (S)-3-Hydroxy-2-methylbutyryl-CoA | cytosol | 4.2.1.17 | WP_086608601.1 | -
3 hydroxyacyl CoA dehydrogenase  2 Methylacetoacetyl CoA | NAD+ + (S)-3-Hydroxy-2-methylbutyryl-CoA <=> H+ + NADH + 2-Methyl-3-acetoacetyl-CoA | cytosol | 1.1.1.35 | - | -
2-Methylacetyl-CoA thiolase | CoA + 2-Methyl-3-acetoacetyl-CoA => Acetyl-CoA + Propanoyl-CoA | cytosol | 2.3.1.9 | WP_086606593.1 or WP_086607888.1 | -
2-oxoisovalerate dehydrogenase (acylating; 4-methyl-2-oxopentaoate) | 4-Methyl-2-oxopentanoate + CoA + NAD+ => CO2 + NADH + Isovaleryl-CoA | cytosol | 1.2.1.25 | WP_086608373.1 and WP_086608374.1 and WP_086608375.1 and WP_086608738.1 | -
2-oxoisovalerate dehydrogenase (acylating; 3-methyl-2-oxobutanoate) | 3-Methyl-2-oxobutanoate + CoA + NAD+ => CO2 + NADH + Isobutyryl-CoA | cytosol | 1.2.1.25 | WP_086608373.1 and WP_086608374.1 and WP_086608375.1 and WP_086608738.1 | -
2-oxoisovalerate dehydrogenase (acylating; 3-methyl-2-oxopentanoate) | (S)-3-Methyl-2-oxopentanoate + CoA + NAD+ => CO2 + NADH + 2-Methylbutanoyl-CoA | cytosol | 1.2.1.25 | WP_086608373.1 and WP_086608374.1 and WP_086608375.1 and WP_086608738.1 | -

Genes: WP_086608601.1, WP_086606593.1, WP_086607888.1, WP_086608373.1, WP_086608374.1, WP_086608375.1, WP_086608738.1

Subsystem: Valine, leucine and isoleucine degradation